Phospholipid biosynthesis in Tepidibacter 8C15b

Genome GCF_934924865.1 (Clostridia); 5 of 8 orthologous groups present.

- PlsC, 1-acyl-sn-glycerol-3-phosphate acyltransferase (COG0204; EC 2.3.1.51): M2214_RS07250 (WP_248484227.1, 244 aa), M2214_RS09255 (WP_248476531.1, 197 aa)
- CdsA, CDP-diglyceride synthetase (COG0575; EC 2.7.7.41): M2214_RS10440 (WP_248477329.1, 258 aa)
- Cls, Phosphatidylserine/phosphatidylglycerophosphate/cardiolipin synthase (COG1502; EC 2.7.8.8): M2214_RS01055 (WP_248484719.1, 488 aa), M2214_RS10895 (WP_248477734.1, 479 aa)
- PgsA, Phosphatidylglycerophosphate synthase (COG0558; EC 2.7.8.5): M2214_RS10320 (WP_248477202.1, 172 aa), M2214_RS10910 (WP_248477740.1, 196 aa)
- PgpB, Membrane-associated phospholipid phosphatase (COG0671; EC 3.1.3.27): M2214_RS06680 (WP_248484029.1, 429 aa), M2214_RS06685 (WP_248484790.1, 173 aa)
Not found in this genome: PlsB (COG2937), Psd (COG0688), PgpA (COG1267)
